One subsystem of Path2Models BMID000000141856, a genome-scale metabolic model of Brachypodium distachyon: 1 reaction and 2 genes.
The model assigns no subsystems; reactions are grouped by the KEGG pathway of their KEGG reaction, so a group may be only a fragment of its pathway. Arrows are two-way because the pipeline did not curate directions.

reaction | equation | compartment | EC | gene rule | PMID
(1S,2R)-1-C-(indol-3-yl)glycerol 3-phosphate D-glyceraldehyde-3-phosphate-lyase | indole + D-glyceraldehyde 3-phosphate <=> (1S,2R)-1-C-(indol-3-yl)glycerol 3-phosphate(2-) | intracellular | 4.1.2.8, 4.2.1.20 | LOC100832579 or LOC100838412 | -

Genes: LOC100832579, LOC100838412

Subsystem: Benzoxazinoid biosynthesis